# Streptomycin biosynthesis - Eubacterium maltosivorans
KEGG pathway emt00521
Organism: Eubacterium maltosivorans (Prokaryotes > Bacteria > Clostridia > Eubacterium)
Projected from a reference pathway through KEGG orthologs, so not all of it need apply to this organism.
Class: Metabolism > Biosynthesis of other secondary metabolites

Streptomycin is an aminocyclitol-aminoglycoside antibiotic produced by Streptomyces griseus. Streptomycin consists of aminocyclitol (streptidine), 6-deoxyhexose (streptose), and N-methyl-L-glucosamine moieties, which are formed by independent biosynthetic pathways. All of the moieties are derived from D-glucose. The streptidine moiety is synthesized via myo-inositol, which is then oxidized at C-1 and transaminated to give scyllo-inosamine. After phosphorylation, the compound is transamidinated by arginine. The same procedure is repeated at the C-3 position. The streptose moiety is made from D-glucose via a dTDP-glucose pathway. The exact biosynthetic route for the N-methyl-L-glucosamine moiety is unknown, though the biosynthetic gene cluster have been proposed.

dTDP-L-Rha biosynthesis, Glc-1P => dTDP-L-Rha (module M00793, complete in this genome):
Step 1: D-Glucose 1-phosphate => dTDP-glucose. dTTP + D-Glucose 1-phosphate <=> Diphosphate + dTDP-glucose (R02328, EC 2.7.7.24). Catalysed by glucose-1-phosphate thymidylyltransferase: rfbA (CPZ25_009770).
Step 2: dTDP-glucose => dTDP-4-oxo-6-deoxy-D-glucose. dTDP-glucose <=> dTDP-4-oxo-6-deoxy-D-glucose + H2O (R06513, EC 4.2.1.46). Catalysed by dTDP-glucose 4,6-dehydratase: rfbB (CPZ25_009760).
Step 3: dTDP-4-oxo-6-deoxy-D-glucose <=> dTDP-4-dehydro-beta-L-rhamnose (R06514, EC 5.1.3.13). Catalysed by dTDP-4-dehydrorhamnose 3,5-epimerase: rfbC (CPZ25_009765).
Step 4: dTDP-4-dehydro-beta-L-rhamnose => dTDP-L-rhamnose. dTDP-L-rhamnose + NADP+ <=> dTDP-4-dehydro-beta-L-rhamnose + NADPH + H+ (R02777, EC 1.1.1.133). Catalysed by dTDP-4-dehydrorhamnose reductase: rfbD (CPZ25_009775).

Further reactions:
  D-Glucose 1-phosphate <=> D-Glucose 6-phosphate (R08639, EC 5.4.2.2). Catalysed by phosphoglucomutase: CPZ25_010905.
  D-Glucose => D-Glucose 6-phosphate. ATP + D-Glucose <=> ADP + D-Glucose 6-phosphate (R00299, EC 2.7.1.2). Catalysed by glucokinase: CPZ25_014455.

Compounds on the reference map, across all species:
D-Glucose; D-Glucose 6-phosphate; D-Glucose 1-phosphate; myo-Inositol; Streptomycin; dTDP-4-dehydro-beta-L-rhamnose; 2,4,6/3,5-Pentahydroxycyclohexanone; dTDP-glucose; Streptidine 6-phosphate; Streptomycin 6-phosphate; 1-Amino-1-deoxy-scyllo-inositol; Dihydrostreptomycin 6-phosphate; 1-Amino-1-deoxy-scyllo-inositol 4-phosphate; 1-Guanidino-1-deoxy-scyllo-inositol 4-phosphate; 1D-1-Guanidino-3-amino-1,3-dideoxy-scyllo-inositol; dTDP-L-rhamnose; dTDP-L-dihydrostreptose; 1D-myo-Inositol 3-phosphate; 1-Guanidino-1-deoxy-scyllo-inositol; 1D-1-Guanidino-1-deoxy-3-dehydro-scyllo-inositol; O-(1->4)-alpha-L-Dihydrostreptosyl-streptidine 6-phosphate; NDP-N-methyl-L-glucosamine; N1-Amidinostreptamine 6-phosphate; dTDP-4-oxo-6-deoxy-D-glucose

Modules complete in this genome:
  dTDP-L-Rha biosynthesis, Glc-1P => dTDP-L-Rha (M00793)

Drugs:
  Streptomycin (INN)

Related pathways:
  Polyketide sugar unit biosynthesis
